A KEGG organism pathway
Organism: Pyricularia pennisetigena (Eukaryotes > Fungi > Ascomycetes > Sordariomycetes)
Derived from the reference map by orthology, which does not show that the pathway is active here.

Interactions and regulation (reference wiring, genes placed by orthology)
- PpBr36_03328 [HGS] binds PpBr36_05445 [TSG101].
- PpBr36_07731 [RAN] binds PpBr36_07120 [XPO1].

Genes
- PpBr36_02266: hypothetical protein [K09578; EC 5.2.1.8]
- PpBr36_05894: uncharacterized protein [K11648]
- PpBr36_00963: hypothetical protein [K15436]
- PpBr36_05644: uncharacterized protein [K06062; EC 2.3.1.48]
- PpBr36_07717: hypothetical protein [K06062; EC 2.3.1.48]
- PpBr36_00711: hypothetical protein [K15183]
- PpBr36_07421: hypothetical protein [K15171]
- PpBr36_01494: hypothetical protein [K15172]
- PpBr36_07120: hypothetical protein [K14290]
- PpBr36_07731: hypothetical protein [K07936]
- PpBr36_03328: hypothetical protein [K12182]
- PpBr36_05445: hypothetical protein [K12183]
- PpBr36_04574: hypothetical protein [K12194]
- PpBr36_08313: hypothetical protein [K12200]
- PpBr36_03857: hypothetical protein [K12196]

Name of this pathway: Viral life cycle - HIV-1 - Pyricularia pennisetigena
KEGG pathway ppei03250
Class: Genetic Information Processing > Information processing in viruses
